L-methionine biosynthesis via de novo pathway in Penicillium ucsense

Class: Amino-acid biosynthesis. Proteins placed by automatic annotation (unreviewed entries).

Sub-pathway: L-homoserine from L-aspartate
Step 3 of 3: homoserine dehydrogenase (EC 1.1.1.3). Genes: PECM_008377 (A0A8J8VZ14), PECM_006831 (A0A8J8WGN5)
  L-homoserine + NADP(+) = L-aspartate 4-semialdehyde + NADPH + H(+) [RHEA:15761]

Not placed at a step:
Other members. Genes: PECM_004372 (A0A8J8WK57)
